# Amino acid metabolism > amino acid racemization > PLP-dependent serine racemase

Organism: Solanum lycopersicum
Source: MapMan bin assignment (PLAZA 5.0)

Genes assigned to this bin (2):
- LOC101252608 (serine racemase)
- Solyc08g008000.2

Identifier: 4.3.1
Parent bin: Amino acid metabolism > amino acid racemization
